Glycine biosynthesis in Neptunomonas qingdaonensis

Class: Amino-acid biosynthesis. Proteins placed by automatic annotation (unreviewed entries).

Sub-pathway: glycine from L-serine
Step 1 of 1: glycine hydroxymethyltransferase (EC 2.1.2.1). Genes: glyA (SAMN05216175_101454, A0A1I2M856), glyA (SAMN05216175_10374, A0A1I2NXZ2), glyA (SAMN05216175_104188, A0A1I2Q4X4)
  (6R)-5,10-methylene-5,6,7,8-tetrahydrofolate + glycine + H2O = (6S)-5,6,7,8-tetrahydrofolate + L-serine [RHEA:15481]
